PCDHB9
Organism: Homo sapiens
Evidence: text mining, prediction, high-throughput screens or automatic expansion of pathway diagrams; not curated as such by hand
Identifier: Q9Y5E1
Protein name: Protocadherin beta-9

Text-mined or predicted regulation:
1. Transcription factors without a cited paper, each regulates transcription of PCDHB9: CTCF [JASPAR, PAZAR, DoRothEA confidence C]; STAT1 [PAZAR, DoRothEA confidence D]